Ethylene Glycol Degradation (PW355786)

Organism: Dialister succinatiphilus YIT 11850
Category: Metabolic
Propagated by homology from PW002093

Compounds and other labels in the diagram
Ethylene glycol; Glycolaldehyde; Glycolic acid; Hydrogen Ion; NAD; NADH; Protein; Water

Summary
Ethylene glycol, or 1,2-ethanediol, is used to produce substances such as plastics, solvents, surfactants, explosives and cosmetics. Many of these are discarded into waste treatment and landfills. Both aerobic and anaerobic microorganisms can degrade ethylene glycol. While ethylene glycol cannot be used as a carbon source by wild-type E.coli, it can be utilized by isolated mutant strains. These strains contain two regulatory mutations: a mutation that increases propanediol oxidoreductase levels which functions to metabolize propanediol, and increased activity of Glycolaldehyde dehydrogenase to produce glycolate from glycolaldehyde.